# RNA biosynthesis > RNA polymerase II-dependent transcription > transcription elongation > SPT6-IWS1 transcription elongation complex > component IWS1

Organism: Solanum lycopersicum
Source: MapMan bin assignment (PLAZA 5.0)

Genes assigned to this bin (1):
- LOC101256389 (protein IWS1 homolog 1)

Identifier: 15.3.5.4.2
Parent bin: RNA biosynthesis > RNA polymerase II-dependent transcription > transcription elongation > SPT6-IWS1 transcription elongation complex
